Tetrahydrofolate biosynthesis in Proteus mirabilis HI4320

Class: Cofactor biosynthesis. Proteins placed by automatic annotation (unreviewed entries).

Sub-pathway: 2-amino-4-hydroxy-6-hydroxymethyl-7,8-dihydropteridine diphosphate from 7,8-dihydroneopterin triphosphate
Step 3 of 4: dihydroneopterin aldolase (EC 4.1.2.25); 7,8-dihydroneopterin epimerase (EC 5.1.99.8). Genes: folB (PMI2363, B4EW51)
  7,8-dihydroneopterin = 6-hydroxymethyl-7,8-dihydropterin + glycolaldehyde [RHEA:10540]
  7,8-dihydroneopterin = 7,8-dihydromonapterin [RHEA:45328]

Sub-pathway: 7,8-dihydrofolate from 2-amino-4-hydroxy-6-hydroxymethyl-7,8-dihydropteridine diphosphate and 4-aminobenzoate
Step 1 of 2: dihydropteroate synthase (EC 2.5.1.15). Genes: folP (PMI3413, B4F2B4)
  (7,8-dihydropterin-6-yl)methyl diphosphate + 4-aminobenzoate = 7,8-dihydropteroate + diphosphate [RHEA:19949]
Step 2 of 2: tetrahydrofolate synthase (EC 6.3.2.17); dihydrofolate synthase (EC 6.3.2.12). Genes: folC (PMI1786, B4EZF4)
  (6S)-5,6,7,8-tetrahydrofolyl-(gamma-L-Glu)(n) + L-glutamate + ATP = (6S)-5,6,7,8-tetrahydrofolyl-(gamma-L-Glu)(n+1) + ADP + phosphate + H(+) [RHEA:10580]
  7,8-dihydropteroate + L-glutamate + ATP = 7,8-dihydrofolate + ADP + phosphate + H(+) [RHEA:23584]
  (6R)-5,10-methylenetetrahydrofolyl-(gamma-L-Glu)(n) + L-glutamate + ATP = (6R)-5,10-methylenetetrahydrofolyl-(gamma-L-Glu)(n+1) + ADP + phosphate + H(+) [RHEA:51912]
  10-formyltetrahydrofolyl-(gamma-L-Glu)(n) + L-glutamate + ATP = 10-formyltetrahydrofolyl-(gamma-L-Glu)(n+1) + ADP + phosphate + H(+) [RHEA:51904]

Sub-pathway: 5,6,7,8-tetrahydrofolate from 7,8-dihydrofolate
Step 1 of 1: dihydrofolate reductase (EC 1.5.1.3). Genes: folA (PMI2337, B4F2I5)
  (6S)-5,6,7,8-tetrahydrofolate + NADP(+) = 7,8-dihydrofolate + NADPH + H(+) [RHEA:15009]

Not placed at a step:
Other members. Genes: folK (PMI0197, B4EUD4)
